A KEGG organism pathway
Organism: Pistacia vera (pistachio) (Eukaryotes > Plants > Eudicots > Sumac family)
The steps and any description are KEGG's general ones. This genome's genes are matched to them by orthology.

Reaction sequence 1:
(1) Sulfate <=> Adenylyl sulfate. ATP + Sulfate <=> Diphosphate + Adenylyl sulfate (R00529, EC 2.7.7.4). Catalysed by 3'-phosphoadenosine 5'-phosphosulfate synthase: 116128448, 116141525.
(2) Adenylyl sulfate => Sulfite. AMP + Sulfite + Glutathione disulfide <=> Adenylyl sulfate + 2 Glutathione (R05717, EC 1.8.4.9). Catalysed by adenylyl-sulfate reductase (glutathione): 116137243, 116142891, 116142895.
(3) Sulfite <=> Hydrogen sulfide. Hydrogen sulfide + 6 Oxidized ferredoxin + 3 H2O <=> Sulfite + 6 Reduced ferredoxin + 6 H+ (R00859, EC 1.8.7.1). Catalysed by sulfite reductase (ferredoxin): 116130336.

Reaction sequence 2:
(1) L-Serine => O-Acetyl-L-serine. L-Serine + Acetyl-CoA <=> O-Acetyl-L-serine + CoA (R00586, EC 2.3.1.30). Catalysed by serine O-acetyltransferase: 116110291, 116117054, 116123393, 116131966, 116134482.
(2) O-Acetyl-L-serine + Hydrogen sulfide => L-Cysteine. O-Acetyl-L-serine + Hydrogen sulfide <=> L-Cysteine + Acetate (R00897, EC 2.5.1.47). Catalysed by cysteine synthase: 116118252, 116118259, 116133351, 116133968, 116133974, 116141022, 116142455; L-3-cyanoalanine synthase/ cysteine synthase: 116134250.

Further reactions:
* Adenylyl sulfate => 3'-Phosphoadenylyl sulfate. ATP + Adenylyl sulfate <=> ADP + 3'-Phosphoadenylyl sulfate (R00509, EC 2.7.1.25). Catalysed by adenylylsulfate kinase: 116115738, 116120183, 116123157; 3'-phosphoadenosine 5'-phosphosulfate synthase: 116128448, 116141525.
* Sulfate <=> Adenylyl sulfate. ADP + Sulfate <=> Orthophosphate + Adenylyl sulfate (R00530, EC 2.7.7.5). Catalysed by sulfate adenylyltransferase (ADP) / adenylylsulfatase: 116106281.
* Adenylyl sulfate => Sulfate. Adenylyl sulfate + H2O <=> AMP + Sulfate (R00531, EC 3.6.2.1). Catalysed by sulfate adenylyltransferase (ADP) / adenylylsulfatase: 116106281.
* 3'-Phosphoadenylyl sulfate => Adenylyl sulfate. 3'-Phosphoadenylyl sulfate + H2O <=> Adenylyl sulfate + Orthophosphate (R00508, EC 3.1.3.7). Catalysed by 3'(2'), 5'-bisphosphate nucleotidase: 116114301, 116125175, 116125743, 116135184; 3'(2'), 5'-bisphosphate nucleotidase / inositol polyphosphate 1-phosphatase: 116140353.
* Sulfite => Sulfate. Sulfite + Oxygen + H2O <=> Sulfate + Hydrogen peroxide (R00533, EC 1.8.3.1). Catalysed by sulfite oxidase: 116110483.
* S-Sulfanylglutathione => Sulfite. S-Sulfanylglutathione + Oxygen + H2O <=> Glutathione + Sulfite (R08678, EC 1.13.11.18). Catalysed by sulfur dioxygenase: 116140571.
* Methanethiol => Hydrogen sulfide. Methanethiol + Oxygen + H2O <=> Hydrogen sulfide + Formaldehyde + Hydrogen peroxide (R01851, EC 1.8.3.4). Catalysed by methanethiol oxidase: 116131732.

Name of this pathway: Sulfur metabolism - Pistacia vera (pistachio)
KEGG pathway pvy00920
Class: Metabolism > Energy metabolism

Modules complete in this genome:
* Cysteine biosynthesis, serine => cysteine (M00021)
* Assimilatory sulfate reduction, plants, sulfate => H2S (M00987)
